A KEGG organism pathway
Organism: Brevundimonas sp. AJA228-03 (Prokaryotes > Bacteria > Alphaproteobacteria > Brevundimonas)
Projected from a reference pathway through KEGG orthologs, so not all of it need apply to this organism.

Reaction sequence 1:
Step 1: Phosphoenolpyruvate + D-Erythrose 4-phosphate => 2-Dehydro-3-deoxy-D-arabino-heptonate 7-phosphate. Phosphoenolpyruvate + D-Erythrose 4-phosphate + H2O <=> 2-Dehydro-3-deoxy-D-arabino-heptonate 7-phosphate + Orthophosphate (R01826, EC 2.5.1.54). Catalysed by 3-deoxy-7-phosphoheptulonate synthase: HZ989_06825.
Step 2: 2-Dehydro-3-deoxy-D-arabino-heptonate 7-phosphate => 3-Dehydroquinate. 2-Dehydro-3-deoxy-D-arabino-heptonate 7-phosphate <=> 3-Dehydroquinate + Orthophosphate (R03083, EC 4.2.3.4). Catalysed by 3-dehydroquinate synthase: HZ989_08965.
Step 3: 3-Dehydroquinate <=> 3-Dehydroshikimate. 3-Dehydroquinate <=> 3-Dehydroshikimate + H2O (R03084, EC 4.2.1.10). Catalysed by 3-dehydroquinate dehydratase II: HZ989_10520.
Step 4: 3-Dehydroshikimate <=> Shikimate. Shikimate + NADP+ <=> 3-Dehydroshikimate + NADPH + H+ (R02413, EC 1.1.1.25). Catalysed by shikimate dehydrogenase: HZ989_02500.
Step 5: Shikimate => Shikimate 3-phosphate. ATP + Shikimate <=> ADP + Shikimate 3-phosphate (R02412, EC 2.7.1.71). Catalysed by shikimate kinase: HZ989_08960.
Step 6: Shikimate 3-phosphate <=> 5-O-(1-Carboxyvinyl)-3-phosphoshikimate. Phosphoenolpyruvate + Shikimate 3-phosphate <=> Orthophosphate + 5-O-(1-Carboxyvinyl)-3-phosphoshikimate (R03460, EC 2.5.1.19). Catalysed by 3-phosphoshikimate 1-carboxyvinyltransferase: aroA (HZ989_04330).
Step 7: 5-O-(1-Carboxyvinyl)-3-phosphoshikimate => Chorismate. 5-O-(1-Carboxyvinyl)-3-phosphoshikimate <=> Chorismate + Orthophosphate (R01714, EC 4.2.3.5). Catalysed by chorismate synthase: aroC (HZ989_11170).

Reaction sequence 2:
Step 1: Chorismate => Anthranilate. Chorismate + Ammonia <=> Anthranilate + Pyruvate + H2O (R00985, EC 4.1.3.27). Catalysed by anthranilate synthase component I: trpE (HZ989_10180); anthranilate synthase component II: HZ989_10190. Alternatively: Chorismate + L-Glutamine <=> Anthranilate + Pyruvate + L-Glutamate (R00986, EC 4.1.3.27). Catalysed by anthranilate synthase component I: trpE; anthranilate synthase component II: HZ989_10190.
Step 2: Anthranilate <=> N-(5-Phospho-D-ribosyl)anthranilate. N-(5-Phospho-D-ribosyl)anthranilate + Diphosphate <=> Anthranilate + 5-Phospho-alpha-D-ribose 1-diphosphate (R01073, EC 2.4.2.18). Catalysed by anthranilate phosphoribosyltransferase: trpD (HZ989_10195).
Step 3: N-(5-Phospho-D-ribosyl)anthranilate <=> 1-(2-Carboxyphenylamino)-1-deoxy-D-ribulose 5-phosphate (R03509, EC 5.3.1.24). Catalysed by phosphoribosylanthranilate isomerase: HZ989_00505.
Step 4: 1-(2-Carboxyphenylamino)-1-deoxy-D-ribulose 5-phosphate <=> Indoleglycerol phosphate. 1-(2-Carboxyphenylamino)-1-deoxy-D-ribulose 5-phosphate <=> Indoleglycerol phosphate + CO2 + H2O (R03508, EC 4.1.1.48). Catalysed by indole-3-glycerol phosphate synthase: trpC (HZ989_10200).
Step 5: Indoleglycerol phosphate <=> L-Tryptophan. L-Serine + Indoleglycerol phosphate <=> L-Tryptophan + D-Glyceraldehyde 3-phosphate + H2O (R02722, EC 4.2.1.20). Catalysed by tryptophan synthase alpha chain: HZ989_00490; tryptophan synthase beta chain: trpB (HZ989_00500).

Further reactions:
* Prephenate => Phenylpyruvate. Prephenate <=> Phenylpyruvate + H2O + CO2 (R01373, EC 4.2.1.51). Catalysed by prephenate dehydratase: HZ989_06830.
* Phenylpyruvate <=> L-Phenylalanine. L-Phenylalanine + 2-Oxoglutarate <=> Phenylpyruvate + L-Glutamate (R00694, EC 2.6.1.1, 2.6.1.9). Catalysed by aspartate aminotransferase: HZ989_11005; histidinol-phosphate aminotransferase: HZ989_01535.
* 3-(4-Hydroxyphenyl)pyruvate <=> L-Tyrosine. L-Tyrosine + 2-Oxoglutarate <=> 3-(4-Hydroxyphenyl)pyruvate + L-Glutamate (R00734, EC 2.6.1.1, 2.6.1.9). Catalysed by aspartate aminotransferase: HZ989_11005; histidinol-phosphate aminotransferase: HZ989_01535.
* L-Arogenate => L-Phenylalanine. L-Arogenate <=> L-Phenylalanine + H2O + CO2 (R00691, EC 4.2.1.51). Catalysed by prephenate dehydratase: HZ989_06830.
* Indoleglycerol phosphate <=> Indole. Indoleglycerol phosphate <=> Indole + D-Glyceraldehyde 3-phosphate (R02340, EC 4.2.1.20). Catalysed by tryptophan synthase alpha chain: HZ989_00490; tryptophan synthase beta chain: trpB.
* Indole => L-Tryptophan. L-Serine + Indole <=> L-Tryptophan + H2O (R00674, EC 4.2.1.20). Catalysed by tryptophan synthase alpha chain: HZ989_00490; tryptophan synthase beta chain: trpB.
* L-Phenylalanine => L-Tyrosine. Tetrahydrobiopterin + L-Phenylalanine + Oxygen <=> Dihydrobiopterin + L-Tyrosine + H2O (R01795, EC 1.14.16.1). Catalysed by phenylalanine-4-hydroxylase: HZ989_12610.

The pathway described above: Phenylalanine, tyrosine and tryptophan biosynthesis - Brevundimonas sp. AJA228-03
KEGG pathway brea00400
Class: Metabolism > Amino acid metabolism

Modules complete in this genome:
* Shikimate pathway, phosphoenolpyruvate + erythrose-4P => chorismate (M00022)
* Tryptophan biosynthesis, chorismate => tryptophan (M00023)
